L-lysine biosynthesis via DAP pathway in Elizabethkingia bruuniana

Class: Amino-acid biosynthesis. Proteins placed by automatic annotation (unreviewed entries).

Sub-pathway: (S)-tetrahydrodipicolinate from L-aspartate
Step 1 of 4: aspartate kinase (EC 2.7.2.4). Genes: I6H88_12155 (A0A7T7UVX5), I6H88_13505 (A0A7T7ZXD3)
  L-aspartate + ATP = 4-phospho-L-aspartate + ADP [RHEA:23776]
Step 1 of 4: aspartate kinase (EC 2.7.2.4); homoserine dehydrogenase (EC 1.1.1.3). Genes: thrA (I6H88_17655, A0A7T7UY06), thrA (I6H88_09690, A0A7T7ZZR5)
  L-aspartate + ATP = 4-phospho-L-aspartate + ADP [RHEA:23776]
  L-homoserine + NAD(+) = L-aspartate 4-semialdehyde + NADH + H(+) [RHEA:15757]
  L-homoserine + NADP(+) = L-aspartate 4-semialdehyde + NADPH + H(+) [RHEA:15761]
Step 2 of 4: aspartate-semialdehyde dehydrogenase (EC 1.2.1.11). Genes: asd (I6H88_08885, A0A7T7ZZX7)
  L-aspartate 4-semialdehyde + phosphate + NADP(+) = 4-phospho-L-aspartate + NADPH + H(+) [RHEA:24284]
Step 3 of 4: 4-hydroxy-tetrahydrodipicolinate synthase (EC 4.3.3.7). Genes: dapA (I6H88_03710, A0A7T7V0N5)
  L-aspartate 4-semialdehyde + pyruvate = (2S,4S)-4-hydroxy-2,3,4,5-tetrahydrodipicolinate + H2O + H(+) [RHEA:34171]
Step 4 of 4: 4-hydroxy-tetrahydrodipicolinate reductase (EC 1.17.1.8). Genes: dapB (I6H88_21695, A0A7T7UZM8)
  (S)-2,3,4,5-tetrahydrodipicolinate + NADP(+) + H2O = (2S,4S)-4-hydroxy-2,3,4,5-tetrahydrodipicolinate + NADPH + H(+) [RHEA:35331]
  (S)-2,3,4,5-tetrahydrodipicolinate + NAD(+) + H2O = (2S,4S)-4-hydroxy-2,3,4,5-tetrahydrodipicolinate + NADH + H(+) [RHEA:35323]

Sub-pathway: DL-2,6-diaminopimelate from LL-2,6-diaminopimelate
Step 1 of 1: diaminopimelate epimerase (EC 5.1.1.7). Genes: dapF (I6H88_15405, A0A7T7ZWM5)
  (2S,6S)-2,6-diaminopimelate = meso-2,6-diaminopimelate [RHEA:15393]

Sub-pathway: L-lysine from DL-2,6-diaminopimelate
Step 1 of 1: diaminopimelate decarboxylase (EC 4.1.1.20). Genes: lysA (I6H88_06865, A0A7T7ZYX5)
  meso-2,6-diaminopimelate + H(+) = L-lysine + CO2 [RHEA:15101]
